One subsystem of EMBL GEMs Sinorhizobium fredii NGR234, a genome-scale metabolic model of Sinorhizobium fredii NGR234: 153 reactions and 151 genes (part 2 of 2).
The model file names no subsystems; reactions are grouped by the subsystem or pathway that their identifiers have in BiGG, VMH, KEGG or MetaCyc, so a group may be only a fragment of its pathway.

reaction | equation | compartment | EC | gene rule | PMID
L-methionine transport via ABC system (periplasm) | ATP [cytosol] + H2O [cytosol] + L-Methionine [periplasm] => ADP [cytosol] + H+ [cytosol] + L-Methionine [cytosol] + Phosphate [cytosol] | several | - | (YP_002827438.1 and YP_002827439.1) or (YP_002827437.1 and YP_002827438.1 and YP_002827439.1) or (YP_002825847.1 and YP_002825848.1 and YP_002825849.1 and YP_002825850.1) | -
Methanesulfonate transport via ABC system (periplasm) | ATP [cytosol] + H2O [cytosol] + Methanesulfonate [periplasm] => ADP [cytosol] + H+ [cytosol] + Methanesulfonate [cytosol] + Phosphate [cytosol] | several | - | (YP_002822407.1 and YP_002822408.1 and YP_002822447.1) or (YP_002822605.1 and YP_002822607.1 and YP_002827073.1) or (YP_002822607.1 and YP_002827072.1 and YP_002827073.1) or (YP_002823965.1 and YP_002823966.1 and YP_002823967.1) or (YP_002827072.1 and YP_002827073.1 and YP_002827075.1) | -
Nitrate transport via ABC system (periplasm) | ATP [cytosol] + H2O [cytosol] + Nitrate [periplasm] => ADP [cytosol] + H+ [cytosol] + Nitrate [cytosol] + Phosphate [cytosol] | several | 3.6.3.26 | YP_002823720.1 and YP_002823722.1 | -
Nitrate transport in via proton symport (periplasm) | H+ [periplasm] + Nitrate [periplasm] => H+ [cytosol] + Nitrate [cytosol] | several | - | YP_002823932.1 | -
Oxaloacetate transport via proton symport 2 H  periplasm | 2 H+ [periplasm] + Oxaloacetate [periplasm] => 2 H+ [cytosol] + Oxaloacetate [cytosol] | several | - | YP_002824385.1 | -
Orotate transport via proton symport (2 H) (periplasm) | 2 H+ [periplasm] + Orotate [periplasm] => 2 H+ [cytosol] + Orotate [cytosol] | several | - | YP_002824385.1 | -
Oxalate:Formate antiporter (periplasm) | Formate [cytosol] + Oxalate [periplasm] <=> Oxalate [cytosol] + Formate [periplasm] | several | - | - | -
Phosphatidate transport via ABC system (n-C12:0, periplasm) | ATP [cytosol] + H2O [cytosol] + 1,2-didodecanoyl-sn-glycerol 3-phosphate [cytosol] => ADP [cytosol] + H+ [cytosol] + Phosphate [cytosol] + 1,2-didodecanoyl-sn-glycerol 3-phosphate [periplasm] | several | - | YP_002823132.1 or YP_002825415.1 or YP_002827317.1 or YP_002827964.1 | -
Phosphatidate transport via ABC system (n-C14:0, periplasm) | ATP [cytosol] + H2O [cytosol] + 1,2-ditetradecanoyl-sn-glycerol 3-phosphate [cytosol] => ADP [cytosol] + H+ [cytosol] + Phosphate [cytosol] + 1,2-ditetradecanoyl-sn-glycerol 3-phosphate [periplasm] | several | - | YP_002823132.1 or YP_002825415.1 or YP_002827317.1 or YP_002827964.1 | -
Phosphatidate transport via ABC system (n-C14:1, periplasm) | ATP [cytosol] + H2O [cytosol] + 1,2-ditetradec-7-enoyl-sn-glycerol 3-phosphate [cytosol] => ADP [cytosol] + H+ [cytosol] + Phosphate [cytosol] + 1,2-ditetradec-7-enoyl-sn-glycerol 3-phosphate [periplasm] | several | - | YP_002823132.1 or YP_002825415.1 or YP_002827317.1 or YP_002827964.1 | -
Phosphatidate transport via ABC system (n-C16:0, periplasm) | ATP [cytosol] + H2O [cytosol] + 1,2-dihexadecanoyl-sn-glycerol 3-phosphate [cytosol] => ADP [cytosol] + H+ [cytosol] + Phosphate [cytosol] + 1,2-dihexadecanoyl-sn-glycerol 3-phosphate [periplasm] | several | - | YP_002823132.1 or YP_002825415.1 or YP_002827317.1 or YP_002827964.1 | -
Phosphatidate transport via ABC system (n-C16:1, periplasm) | ATP [cytosol] + H2O [cytosol] + 1,2-dihexadec-9-enoyl-sn-glycerol 3-phosphate [cytosol] => ADP [cytosol] + H+ [cytosol] + Phosphate [cytosol] + 1,2-dihexadec-9-enoyl-sn-glycerol 3-phosphate [periplasm] | several | - | YP_002823132.1 or YP_002825415.1 or YP_002827317.1 or YP_002827964.1 | -
Phosphatidate transport via ABC system (n-C18:0, periplasm) | ATP [cytosol] + H2O [cytosol] + 1,2-dioctadecanoyl-sn-glycerol 3-phosphate [cytosol] => ADP [cytosol] + H+ [cytosol] + Phosphate [cytosol] + 1,2-dioctadecanoyl-sn-glycerol 3-phosphate [periplasm] | several | - | YP_002823132.1 or YP_002825415.1 or YP_002827317.1 or YP_002827964.1 | -
Phosphatidate transport via ABC system (n-C18:1, periplasm) | ATP [cytosol] + H2O [cytosol] + 1,2-dioctadec-11-enoyl-sn-glycerol 3-phosphate [cytosol] => ADP [cytosol] + H+ [cytosol] + Phosphate [cytosol] + 1,2-dioctadec-11-enoyl-sn-glycerol 3-phosphate [periplasm] | several | - | YP_002823132.1 or YP_002825415.1 or YP_002827317.1 or YP_002827964.1 | -
Phenylacetic acid transport via sodium symport MSF | Sodium [periplasm] + Phenylacetic acid [periplasm] <=> Sodium [cytosol] + Phenylacetic acid [cytosol] | several | - | - | -
Phosphatidylethanolamine transport via ABC system (n-C12:0, periplasm) | ATP [cytosol] + H2O [cytosol] + Phosphatidylethanolamine (didodecanoyl, n-C12:0) [cytosol] => ADP [cytosol] + H+ [cytosol] + Phosphate [cytosol] + Phosphatidylethanolamine (didodecanoyl, n-C12:0) [periplasm] | several | - | YP_002823132.1 or YP_002824025.1 or YP_002825415.1 or YP_002827317.1 or YP_002827964.1 | -
Phosphatidylethanolamine transport via ABC system (n-C14:0, periplasm) | ATP [cytosol] + H2O [cytosol] + Phosphatidylethanolamine (ditetradecanoyl, n-C14:0) [cytosol] => ADP [cytosol] + H+ [cytosol] + Phosphate [cytosol] + Phosphatidylethanolamine (ditetradecanoyl, n-C14:0) [periplasm] | several | - | YP_002823132.1 or YP_002825415.1 or YP_002827317.1 or YP_002827964.1 | -
Phosphatidylethanolamine transport via ABC system (n-C14:1, periplasm) | ATP [cytosol] + H2O [cytosol] + Phosphatidylethanolamine (ditetradec-7-enoyl, n-C14:1) [cytosol] => ADP [cytosol] + H+ [cytosol] + Phosphate [cytosol] + Phosphatidylethanolamine (ditetradec-7-enoyl, n-C14:1) [periplasm] | several | - | YP_002823132.1 or YP_002825415.1 or YP_002827317.1 or YP_002827964.1 | -
Phosphatidylethanolamine transport via ABC system (n-C16:0, periplasm) | ATP [cytosol] + H2O [cytosol] + Phosphatidylethanolamine (dihexadecanoyl, n-C16:0) [cytosol] => ADP [cytosol] + H+ [cytosol] + Phosphate [cytosol] + Phosphatidylethanolamine (dihexadecanoyl, n-C16:0) [periplasm] | several | - | YP_002823132.1 or YP_002824025.1 or YP_002825415.1 or YP_002827317.1 or YP_002827964.1 | -
Phosphatidylethanolamine transport via ABC system (n-C16:1, periplasm) | ATP [cytosol] + H2O [cytosol] + Phosphatidylethanolamine (dihexadec-9enoyl, n-C16:1) [cytosol] => ADP [cytosol] + H+ [cytosol] + Phosphate [cytosol] + Phosphatidylethanolamine (dihexadec-9enoyl, n-C16:1) [periplasm] | several | - | YP_002823132.1 or YP_002824025.1 or YP_002825415.1 or YP_002827317.1 or YP_002827964.1 | -
Phosphatidylethanolamine transport via ABC system (n-C18:0, periplasm) | ATP [cytosol] + H2O [cytosol] + Phosphatidylethanolamine (dioctadecanoyl, n-C18:0) [cytosol] => ADP [cytosol] + H+ [cytosol] + Phosphate [cytosol] + Phosphatidylethanolamine (dioctadecanoyl, n-C18:0) [periplasm] | several | - | YP_002823132.1 or YP_002824025.1 or YP_002825415.1 or YP_002827317.1 or YP_002827964.1 | -
Phosphatidylethanolamine transport via ABC system (n-C18:1, periplasm) | ATP [cytosol] + H2O [cytosol] + Phosphatidylethanolamine (dioctadec-11-enoyl, n-C18:1) [cytosol] => ADP [cytosol] + H+ [cytosol] + Phosphate [cytosol] + Phosphatidylethanolamine (dioctadec-11-enoyl, n-C18:1) [periplasm] | several | - | YP_002823132.1 or YP_002824025.1 or YP_002825415.1 or YP_002827317.1 or YP_002827964.1 | -
Phosphatidylglycerol transport via ABC system (n-C12:0, periplasm) | ATP [cytosol] + H2O [cytosol] + Phosphatidylglycerol (didodecanoyl, n-C12:0) [cytosol] => ADP [cytosol] + H+ [cytosol] + Phosphate [cytosol] + Phosphatidylglycerol (didodecanoyl, n-C12:0) [periplasm] | several | - | YP_002823132.1 or YP_002825415.1 or YP_002827317.1 or YP_002827964.1 | -
Phosphatidylglycerol transport via ABC system (n-C14:0, periplasm) | ATP [cytosol] + H2O [cytosol] + Phosphatidylglycerol (ditetradecanoyl, n-C14:0) [cytosol] => ADP [cytosol] + H+ [cytosol] + Phosphate [cytosol] + Phosphatidylglycerol (ditetradecanoyl, n-C14:0) [periplasm] | several | - | YP_002823132.1 or YP_002825415.1 or YP_002827317.1 or YP_002827964.1 | -
Phosphatidylglycerol transport via ABC system (n-C14:1, periplasm) | ATP [cytosol] + H2O [cytosol] + Phosphatidylglycerol (ditetradec-7-enoyl, n-C14:1) [cytosol] => ADP [cytosol] + H+ [cytosol] + Phosphate [cytosol] + Phosphatidylglycerol (ditetradec-7-enoyl, n-C14:1) [periplasm] | several | - | YP_002823132.1 or YP_002825415.1 or YP_002827317.1 or YP_002827964.1 | -
Phosphatidylglycerol transport via ABC system (n-C16:0, periplasm) | ATP [cytosol] + H2O [cytosol] + Phosphatidylglycerol (dihexadecanoyl, n-C16:0) [cytosol] => ADP [cytosol] + H+ [cytosol] + Phosphate [cytosol] + Phosphatidylglycerol (dihexadecanoyl, n-C16:0) [periplasm] | several | - | YP_002823132.1 or YP_002825415.1 or YP_002827317.1 or YP_002827964.1 | -
Phosphatidylglycerol transport via ABC system (n-C16:1, periplasm) | ATP [cytosol] + H2O [cytosol] + Phosphatidylglycerol (dihexadec-9-enoyl, n-C16:1) [cytosol] => ADP [cytosol] + H+ [cytosol] + Phosphate [cytosol] + Phosphatidylglycerol (dihexadec-9-enoyl, n-C16:1) [periplasm] | several | - | YP_002823132.1 or YP_002825415.1 or YP_002827317.1 or YP_002827964.1 | -
Phosphatidylglycerol transport via ABC system (n-C18:0, periplasm) | ATP [cytosol] + H2O [cytosol] + Phosphatidylglycerol (dioctadecanoyl, n-C18:0) [cytosol] => ADP [cytosol] + H+ [cytosol] + Phosphate [cytosol] + Phosphatidylglycerol (dioctadecanoyl, n-C18:0) [periplasm] | several | - | YP_002823132.1 or YP_002825415.1 or YP_002827317.1 or YP_002827964.1 | -
Phosphatidylglycerol transport via ABC system (n-C18:1, periplasm) | ATP [cytosol] + H2O [cytosol] + Phosphatidylglycerol (dioctadec-11-enoyl, n-C18:1) [cytosol] => ADP [cytosol] + H+ [cytosol] + Phosphate [cytosol] + Phosphatidylglycerol (dioctadec-11-enoyl, n-C18:1) [periplasm] | several | - | YP_002823132.1 or YP_002825415.1 or YP_002827317.1 or YP_002827964.1 | -
Phosphatidylglycerophosphate transport via ABC system (n-C12:0, periplasm) | ATP [cytosol] + H2O [cytosol] + Phosphatidylglycerophosphate (didodecanoyl, n-C12:0) [cytosol] => ADP [cytosol] + H+ [cytosol] + Phosphate [cytosol] + Phosphatidylglycerophosphate (didodecanoyl, n-C12:0) [periplasm] | several | - | YP_002823132.1 or YP_002824025.1 or YP_002825415.1 or YP_002827317.1 or YP_002827964.1 | -
Phosphatidylglycerophosphate transport via ABC system (n-C14:0, periplasm) | ATP [cytosol] + H2O [cytosol] + Phosphatidylglycerophosphate (ditetradecanoyl, n-C14:0) [cytosol] => ADP [cytosol] + H+ [cytosol] + Phosphate [cytosol] + Phosphatidylglycerophosphate (ditetradecanoyl, n-C14:0) [periplasm] | several | - | YP_002823132.1 or YP_002825415.1 or YP_002827317.1 or YP_002827964.1 | -
Phosphatidylglycerophosphate transport via ABC system (n-C14:1, periplasm) | ATP [cytosol] + H2O [cytosol] + Phosphatidylglycerophosphate (ditetradec-7-enoyl, n-C14:1) [cytosol] => ADP [cytosol] + H+ [cytosol] + Phosphate [cytosol] + Phosphatidylglycerophosphate (ditetradec-7-enoyl, n-C14:1) [periplasm] | several | - | YP_002823132.1 or YP_002825415.1 or YP_002827317.1 or YP_002827964.1 | -
Phosphatidylglycerophosphate transport via ABC system (n-C16:0, periplasm) | ATP [cytosol] + H2O [cytosol] + Phosphatidylglycerophosphate (dihexadecanoyl, n-C16:0) [cytosol] => ADP [cytosol] + H+ [cytosol] + Phosphate [cytosol] + Phosphatidylglycerophosphate (dihexadecanoyl, n-C16:0) [periplasm] | several | - | YP_002823132.1 or YP_002824025.1 or YP_002825415.1 or YP_002827317.1 or YP_002827964.1 | -
Phosphatidylglycerophosphate transport via ABC system (n-C16:1, periplasm) | ATP [cytosol] + H2O [cytosol] + Phosphatidylglycerophosphate (dihexadec-9-enoyl, n-C16:1) [cytosol] => ADP [cytosol] + H+ [cytosol] + Phosphate [cytosol] + Phosphatidylglycerophosphate (dihexadec-9-enoyl, n-C16:1) [periplasm] | several | - | YP_002823132.1 or YP_002824025.1 or YP_002825415.1 or YP_002827317.1 or YP_002827964.1 | -
Phosphatidylglycerophosphate transport via ABC system (n-C18:0, periplasm) | ATP [cytosol] + H2O [cytosol] + Phosphatidylglycerophosphate (dioctadecanoyl, n-C18:0) [cytosol] => ADP [cytosol] + H+ [cytosol] + Phosphate [cytosol] + Phosphatidylglycerophosphate (dioctadecanoyl, n-C18:0) [periplasm] | several | - | YP_002823132.1 or YP_002824025.1 or YP_002825415.1 or YP_002827317.1 or YP_002827964.1 | -
Phosphatidylglycerophosphate transport via ABC system (n-C18:1, periplasm) | ATP [cytosol] + H2O [cytosol] + Phosphatidylglycerophosphate (dioctadec-11-enoyl, n-C18:1) [cytosol] => ADP [cytosol] + H+ [cytosol] + Phosphate [cytosol] + Phosphatidylglycerophosphate (dioctadec-11-enoyl, n-C18:1) [periplasm] | several | - | YP_002823132.1 or YP_002824025.1 or YP_002825415.1 or YP_002827317.1 or YP_002827964.1 | -
Inorganic diphosphatase (one proton translocation) (periplasm) | H2O [cytosol] + Diphosphate [cytosol] => 2 Phosphate [cytosol] + H+ [periplasm] | several | 3.6.1.1 | YP_002825510.1 | -
H+/Propionate symporter (periplasm) | H+ [periplasm] + Propionate (n-C3:0) [periplasm] => H+ [cytosol] + Propionate (n-C3:0) [cytosol] | several | - | - | -
3-phenylpropionate transport via proton symport, reversible (periplasm) | H+ [periplasm] + Phenylpropanoate [periplasm] <=> H+ [cytosol] + Phenylpropanoate [cytosol] | several | - | YP_002826204.1 | -
L-proline transport via ABC system (periplasm) | ATP [cytosol] + H2O [cytosol] + L-Proline [periplasm] => ADP [cytosol] + H+ [cytosol] + Phosphate [cytosol] + L-Proline [cytosol] | several | - | (YP_002826343.1 and YP_002827242.1 and YP_002827243.1) or (YP_002826876.1 and YP_002826877.1 and YP_002826878.1) or (YP_002827242.1 and YP_002827243.1 and YP_002827244.1) or (YP_002825847.1 and YP_002825848.1 and YP_002825849.1 and YP_002825850.1) | -
L-proline reversible transport via proton symport (periplasm) | H+ [periplasm] + L-Proline [periplasm] <=> H+ [cytosol] + L-Proline [cytosol] | several | - | YP_002827803.1 | -
L-Prolinylglycine (Pro-Gly) transport via ABC system (periplasm) | ATP [cytosol] + H2O [cytosol] + L-Prolinylglycine [periplasm] => ADP [cytosol] + H+ [cytosol] + Phosphate [cytosol] + L-Prolinylglycine [cytosol] | several | - | YP_002824896.1 and YP_002824897.1 and YP_002824898.1 and YP_002824899.1 and YP_002824900.1 | -
Putrescine transport via ABC system (periplasm) | ATP [cytosol] + H2O [cytosol] + Putrescine [periplasm] => ADP [cytosol] + H+ [cytosol] + Phosphate [cytosol] + Putrescine [cytosol] | several | 3.6.3.31 | YP_002823863.1 or (YP_002822580.1 and YP_002823629.1 and YP_002823630.1 and YP_002824177.1) or (YP_002823860.1 and YP_002823861.1 and YP_002823862.1 and YP_002823863.1) or (YP_002824879.1 and YP_002824880.1 and YP_002824881.1 and YP_002824882.1) or (YP_002826683.1 and YP_002826684.1 and YP_002826685.1 and YP_002826686.1) | -
Putrescine transport in via proton symport | H+ [periplasm] + Putrescine [periplasm] => H+ [cytosol] + Putrescine [cytosol] | several | - | YP_002824201.1 | -
D-ribose transport via ABC system (periplasm) | ATP [cytosol] + H2O [cytosol] + D-Ribose [periplasm] => ADP [cytosol] + H+ [cytosol] + Phosphate [cytosol] + D-Ribose [cytosol] | several | 3.6.3.17 | YP_002826925.1 or (YP_002822453.1 and YP_002823752.1 and YP_002823753.1) or (YP_002823752.1 and YP_002823753.1 and YP_002823754.1) or (YP_002823752.1 and YP_002823753.1 and YP_002823754.1 and YP_002823755.1) or (YP_002823752.1 and YP_002823754.1 and YP_002823755.1 and YP_002824668.1) | -
Salmochelin S4 transport via ABC system periplasm | ATP [cytosol] + H2O [cytosol] + Salmochelin-S4 [cytosol] => ADP [cytosol] + H+ [cytosol] + Phosphate [cytosol] + Salmochelin-S4 [periplasm] | several | - | YP_002823275.1 | -
Sulfite transport via ABC system (periplasm) | ATP [cytosol] + H2O [cytosol] + Sulfite [periplasm] => ADP [cytosol] + H+ [cytosol] + Phosphate [cytosol] + Sulfite [cytosol] | several | - | YP_002823375.1 and YP_002823376.1 and YP_002823377.1 and YP_002823378.1 | -
Succinate transport via proton symport (2 H) (periplasm) | 2 H+ [periplasm] + Succinate [periplasm] => 2 H+ [cytosol] + Succinate [cytosol] | several | - | YP_002824385.1 | -
Sulfoacetate transport via ABC system (periplasm) | ATP [cytosol] + H2O [cytosol] + Sulfoacetate [periplasm] => ADP [cytosol] + H+ [cytosol] + Phosphate [cytosol] + Sulfoacetate [cytosol] | several | - | (YP_002822407.1 and YP_002822408.1 and YP_002822447.1) or (YP_002822605.1 and YP_002822607.1 and YP_002827073.1) or (YP_002822607.1 and YP_002827072.1 and YP_002827073.1) | -
D Tartrate facilitated transport periplasm | D-tartrate [periplasm] <=> D-tartrate [cytosol] | several | - | - | -
Taurine transport via ABC system (periplasm) | ATP [cytosol] + H2O [cytosol] + Taurine [periplasm] => ADP [cytosol] + H+ [cytosol] + Phosphate [cytosol] + Taurine [cytosol] | several | 3.6.3.36 | (YP_002822407.1 and YP_002822408.1 and YP_002822447.1) or (YP_002823965.1 and YP_002823966.1 and YP_002823967.1) or (YP_002827072.1 and YP_002827073.1 and YP_002827075.1) | -
L-tyrosine reversible transport via proton symport (periplasm) | H+ [periplasm] + L-Tyrosine [periplasm] <=> H+ [cytosol] + L-Tyrosine [cytosol] | several | - | YP_002827214.1 | -
UHBZ1t LPAREN pp RPAREN | H+ [periplasm] + 4-Hydroxybenzoate [periplasm] <=> 4-Hydroxybenzoate [cytosol] + H+ [cytosol] | several | - | - | -
L-valine transport via ABC system (periplasm) | ATP [cytosol] + H2O [cytosol] + L-Valine [periplasm] => ADP [cytosol] + H+ [cytosol] + Phosphate [cytosol] + L-Valine [cytosol] | several | - | (YP_002825847.1 and YP_002825848.1 and YP_002825849.1 and YP_002825850.1) or (YP_002823846.1 and YP_002824468.1 and YP_002825094.1 and YP_002827028.1 and YP_002827030.1) or (YP_002823847.1 and YP_002824467.1 and YP_002824468.1 and YP_002826586.1 and YP_002827910.1) or (YP_002825094.1 and YP_002827027.1 and YP_002827028.1 and YP_002827029.1 and YP_002827030.1) | -
L-xylulose transport in via proton symport (periplasm) | H+ [periplasm] + L-Xylulose [periplasm] => H+ [cytosol] + L-Xylulose [cytosol] | several | - | (YP_002822248.1 and YP_002823099.1 and YP_002824456.1) or (YP_002822249.1 and YP_002823099.1 and YP_002824455.1) or (YP_002823099.1 and YP_002824455.1 and YP_002824456.1) | -
L-arabinose transport via proton symport (periplasm) | L-Arabinose [periplasm] + H+ [periplasm] <=> L-Arabinose [cytosol] + H+ [cytosol] | several | - | - | -
L-arabinose transport via proton antiport (periplasm) | L-Arabinose [cytosol] + H+ [periplasm] => H+ [cytosol] + L-Arabinose [periplasm] | several | - | YP_002824514.1 or YP_002826746.1 | -
L-arginine transport via ABC system (periplasm) | ATP [cytosol] + H2O [cytosol] + L-Arginine [periplasm] => ADP [cytosol] + L-Arginine [cytosol] + H+ [cytosol] + Phosphate [cytosol] | several | 3.6.3.21 | (YP_002824351.1 and YP_002827705.1) or (YP_002822566.1 and YP_002822567.1 and YP_002824746.1 and YP_002824749.1) or (YP_002825847.1 and YP_002825848.1 and YP_002825849.1 and YP_002825850.1) | -
Arginine/agmatine antiport (periplasm) | Agmatine [cytosol] + L-Arginine [periplasm] <=> L-Arginine [cytosol] + Agmatine [periplasm] | several | - | - | -
Arginine/ornithine antiporter (periplasm) | Ornithine [cytosol] + L-Arginine [periplasm] <=> L-Arginine [cytosol] + Ornithine [periplasm] | several | - | YP_002827353.1 | -
L-arginine transport out via proton antiport (cytoplasm to periplasm) | L-Arginine [cytosol] + H+ [periplasm] => H+ [cytosol] + L-Arginine [periplasm] | several | - | YP_002822241.1 | -
Ornithine transport via ABC system (periplasm) | ATP [cytosol] + H2O [cytosol] + Ornithine [periplasm] => ADP [cytosol] + H+ [cytosol] + Ornithine [cytosol] + Phosphate [cytosol] | several | 3.6.3.21 | YP_002822566.1 and YP_002822567.1 and YP_002824746.1 and YP_002824749.1 | -
L-cysteine uptake via ABC system (periplasm) | ATP [cytosol] + H2O [cytosol] + L-Cysteine [periplasm] => ADP [cytosol] + L-Cysteine [cytosol] + H+ [cytosol] + Phosphate [cytosol] | several | 3.6.3.21 | YP_002824396.1 and YP_002827767.1 and YP_002827768.1 | -
L-cysteine export via facilitated transport | L-Cysteine [cytosol] => L-Cysteine [periplasm] | several | - | YP_002825343.1 or YP_002826529.1 | -
Indole transport via proton symport, irreversible (periplasm) | H+ [cytosol] + Indole [cytosol] => H+ [periplasm] + Indole [periplasm] | several | - | YP_002827999.1 or (YP_002827998.1 and YP_002827999.1) or (YP_002825885.1 and YP_002827998.1 and YP_002827999.1) | -
Indole transport via proton symport, reversible (periplasm) | H+ [periplasm] + Indole [periplasm] <=> H+ [cytosol] + Indole [cytosol] | several | - | - | -
L-lysine transport via ABC system (periplasm) | ATP [cytosol] + H2O [cytosol] + L-Lysine [periplasm] => ADP [cytosol] + H+ [cytosol] + L-Lysine [cytosol] + Phosphate [cytosol] | several | 3.6.3.21 | (YP_002824351.1 and YP_002827705.1) or (YP_002822566.1 and YP_002822567.1 and YP_002824746.1 and YP_002824749.1) or (YP_002822566.1 and YP_002824746.1 and YP_002824749.1 and YP_002826235.1) or (YP_002822810.1 and YP_002824909.1 and YP_002826235.1 and YP_002826236.1) | -
L-lysine transport out via proton antiport (cytoplasm to periplasm) | L-Lysine [cytosol] + H+ [periplasm] => H+ [cytosol] + L-Lysine [periplasm] | several | - | YP_002822241.1 or YP_002823894.1 | -
Spermidine transport via ABC system (periplasm) | ATP [cytosol] + H2O [cytosol] + Spermidine [periplasm] => ADP [cytosol] + H+ [cytosol] + Phosphate [cytosol] + Spermidine [cytosol] | several | 3.6.3.31 | (YP_002822580.1 and YP_002823629.1 and YP_002823630.1 and YP_002824177.1) or (YP_002823860.1 and YP_002823861.1 and YP_002823862.1 and YP_002823863.1) or (YP_002826683.1 and YP_002826684.1 and YP_002826685.1 and YP_002826686.1) | -
Spermidine transport out via proton antiport (periplasm) | Spermidine [cytosol] + H+ [periplasm] => H+ [cytosol] + Spermidine [periplasm] | several | - | YP_002826025.1 and YP_002826026.1 | -
L-threonine transport via ABC system (periplasm) | ATP [cytosol] + H2O [cytosol] + L-Threonine [periplasm] => ADP [cytosol] + H+ [cytosol] + Phosphate [cytosol] + L-Threonine [cytosol] | several | - | (YP_002823846.1 and YP_002824468.1 and YP_002825094.1 and YP_002827028.1 and YP_002827030.1) or (YP_002825094.1 and YP_002827027.1 and YP_002827028.1 and YP_002827029.1 and YP_002827030.1) | -
L-threonine efflux transport via proton antiport (periplasm) | L-Threonine [cytosol] + H+ [periplasm] => H+ [cytosol] + L-Threonine [periplasm] | several | - | YP_002822242.1 or YP_002827613.1 | -

Subsystem: Transport, Inner Membrane